Organism: Aphelocoma coerulescens. Proteins placed by automatic annotation (unreviewed entries).

Sub-pathway: GMP from XMP (L-Gln route)
Step 1 of 1: GMP synthase (glutamine-hydrolyzing) (EC 6.3.5.2). Genes: Gmps (APHCOE_R03727, A0A7K7BWU5)
  XMP + L-glutamine + ATP + H2O = GMP + L-glutamate + AMP + diphosphate + 2 H(+) [RHEA:11680]

Pathway: GMP biosynthesis (purine metabolism) in Aphelocoma coerulescens.
